Pathway: Taurine and hypotaurine metabolism - Levilactobacillus zymae
KEGG pathway lzy00430
Organism: Levilactobacillus zymae (Prokaryotes > Bacteria > Bacilli > Levilactobacillus)
Genes are placed on KEGG's reference pathway by orthology. The organism may not use every step.
Class: Metabolism > Metabolism of other amino acids

## Phosphate acetyltransferase-acetate kinase pathway, acetyl-CoA => acetate (module M00579, complete in this genome)
(1) Acetyl-CoA <=> Acetyl phosphate. Acetyl-CoA + Orthophosphate <=> CoA + Acetyl phosphate (R00230, EC 2.3.1.8). Catalysed by phosphate acetyltransferase: LZ3411_0723.
(2) Acetyl phosphate <=> Acetate. ATP + Acetate <=> ADP + Acetyl phosphate (R00315, EC 2.7.2.1). Catalysed by acetate kinase: LZ3411_1530, LZ3411_2301.

## Modules complete in this genome
Phosphate acetyltransferase-acetate kinase pathway, acetyl-CoA => acetate (M00579)
